Aromatic amino acid biosynthesis in Syntrophothermus lipocalidus DSM 12680

Genome GCF_000092405.1 (Clostridia); 18 of 23 orthologous groups present.

- AroGA, 3-deoxy-D-arabino-heptulosonate 7-phosphate (DAHP) synthase (COG2876; EC 2.5.1.54): SLIP_RS03800 (WP_013174953.1, 280 aa), SLIP_RS08680 (WP_013175901.1, 337 aa), SLIP_RS08705 (WP_013175906.1, 276 aa)
- AroB, 3-dehydroquinate synthetase (COG0337; EC 4.2.3.4): SLIP_RS01940 (WP_013174586.1, 366 aa)
- AroQ, 3-dehydroquinate dehydratase (COG0757; EC 4.2.1.10): SLIP_RS01980 (WP_041433278.1, 149 aa)
- AroE, Shikimate 5-dehydrogenase (COG0169; EC 1.1.1.25): SLIP_RS01915 (WP_013174581.1, 291 aa)
- AroK, Shikimate kinase (COG0703; EC 2.7.1.71): SLIP_RS01935 (WP_013174585.1, 175 aa)
- AroA, 5-enolpyruvylshikimate-3-phosphate synthase (COG0128; EC 2.5.1.19): SLIP_RS08670 (WP_013175899.1, 430 aa)
- AroC, Chorismate synthase (COG0082; EC 4.2.3.5): SLIP_RS01930 (WP_013174584.1, 396 aa)
- AroH, Chorismate mutase AroH (COG4401; EC 5.4.99.5): SLIP_RS08800 (WP_013175923.1, 121 aa)
- PheA2, Prephenate dehydratase (COG0077; EC 4.2.1.51): SLIP_RS03805 (WP_013174954.1, 185 aa)
- TyrA, Prephenate dehydrogenase (COG0287; EC 1.3.1.12): SLIP_RS08675 (WP_013175900.1, 360 aa)
- TrpE, Anthranilate/para-aminobenzoate synthases component I (COG0147): SLIP_RS08735 (WP_013175912.1, 497 aa)
- PabA, Anthranilate/para-aminobenzoate synthase component II (glutamine amidotransferase) (COG0512): SLIP_RS08730 (WP_013175911.1, 195 aa)
- TrpD, Anthranilate phosphoribosyltransferase glycosyltransferase domain (COG0547; EC 2.4.2.18): SLIP_RS08725 (WP_013175910.1, 340 aa)
- TrpF, Phosphoribosylanthranilate isomerase (COG0135; EC 5.3.1.24): SLIP_RS03865 (WP_013174966.1, 243 aa)
- TrpC, Indole-3-glycerol phosphate synthase (COG0134; EC 4.1.1.48): SLIP_RS08720 (WP_013175909.1, 259 aa)
- TrpA, Tryptophan synthase alpha chain (COG0159; EC 4.2.1.20): SLIP_RS08710 (WP_013175907.1, 260 aa)
- TrpB, Tryptophan synthase beta chain (COG0133; EC 4.2.1.20): SLIP_RS08715 (WP_013175908.1, 395 aa)
- TrpB2, Predicted alternative tryptophan synthase beta-subunit (paralog of TrpB) (COG1350; EC 4.2.1.20): SLIP_RS02600 (WP_013174720.1, 453 aa)
Not found in this genome: AroG1 (COG0722), AroG2 (COG3200), AroD (COG0710), AroK2 (COG1685), PheA (COG1605)
